(S)-3-hydroxy-3-methylglutaryl-CoA degradation in Malikia granosa

Class: Metabolic intermediate metabolism. Proteins placed by automatic annotation (unreviewed entries).

Sub-pathway: acetoacetate from (S)-3-hydroxy-3-methylglutaryl-CoA
Step 1 of 1: hydroxymethylglutaryl-CoA lyase (EC 4.1.3.4). Genes: C6P64_14345 (A0A2S9K2E8)
  (3S)-3-hydroxy-3-methylglutaryl-CoA = acetoacetate + acetyl-CoA [RHEA:24404]
